CTP biosynthesis via de novo pathway in Pseudaminobacter salicylatoxidans

Class: Pyrimidine metabolism. Proteins placed by automatic annotation (unreviewed entries).

Sub-pathway: UDP from UMP (UMPK route)
Step 1 of 1: UMP kinase (EC 2.7.4.22). Genes: pyrH (C7441_102214, A0A316C8I1)
  UMP + ATP = UDP + ADP [RHEA:24400]

Sub-pathway: CTP from UDP
Step 2 of 2: CTP synthase (glutamine hydrolyzing) (EC 6.3.4.2). Genes: pyrG (C7441_102113, A0A316C7H0)
  UTP + L-glutamine + ATP + H2O = CTP + L-glutamate + ADP + phosphate + 2 H(+) [RHEA:26426]
  UTP + NH4(+) + ATP = CTP + ADP + phosphate + 2 H(+) [RHEA:16597]
  L-glutamine + H2O = L-glutamate + NH4(+) [RHEA:15889]
